Organism: Candidatus Synechococcus spongiarum LMB bulk15M. Proteins placed by automatic annotation (unreviewed entries).

Sub-pathway: isopentenyl diphosphate from 1-deoxy-D-xylulose 5-phosphate
Step 1 of 6: 1-deoxy-D-xylulose-5-phosphate reductoisomerase (EC 1.1.1.267). Genes: dxr (BV61_00290, A0A1T1D3Y9)
  2-C-methyl-D-erythritol 4-phosphate + NADP(+) = 1-deoxy-D-xylulose 5-phosphate + NADPH + H(+) [RHEA:13717]
Step 2 of 6: 2-C-methyl-D-erythritol 4-phosphate cytidylyltransferase (EC 2.7.7.60). Genes: ispD (BV61_01320, A0A1T1D2Q2)
  2-C-methyl-D-erythritol 4-phosphate + CTP + H(+) = 4-CDP-2-C-methyl-D-erythritol + diphosphate [RHEA:13429]
Step 3 of 6: 4-(cytidine 5'-diphospho)-2-C-methyl-D-erythritol kinase (EC 2.7.1.148). Genes: ispE (BV61_07560, A0A1T1C7X0)
  4-CDP-2-C-methyl-D-erythritol + ATP = 4-CDP-2-C-methyl-D-erythritol 2-phosphate + ADP + H(+) [RHEA:18437]
Step 4 of 6: 2-C-methyl-D-erythritol 2,4-cyclodiphosphate synthase (EC 4.6.1.12). Genes: ispF (BV61_01525, A0A1T1D2D6)
  4-CDP-2-C-methyl-D-erythritol 2-phosphate = 2-C-methyl-D-erythritol 2,4-cyclic diphosphate + CMP [RHEA:23864]
Step 5 of 6: (E)-4-hydroxy-3-methylbut-2-enyl-diphosphate synthase (ferredoxin) (EC 1.17.7.1). Genes: ispG (BV61_05115, A0A1T1CRT8)
  (2E)-4-hydroxy-3-methylbut-2-enyl diphosphate + 2 oxidized [2Fe-2S]-[ferredoxin] + H2O = 2-C-methyl-D-erythritol 2,4-cyclic diphosphate + 2 reduced [2Fe-2S]-[ferredoxin] + H(+) [RHEA:26119]
Step 6 of 6: 4-hydroxy-3-methylbut-2-enyl diphosphate reductase (EC 1.17.7.4). Genes: ispH (BV61_06595, A0A1T1CC53)
  isopentenyl diphosphate + 2 oxidized [2Fe-2S]-[ferredoxin] + H2O = (2E)-4-hydroxy-3-methylbut-2-enyl diphosphate + 2 reduced [2Fe-2S]-[ferredoxin] + 2 H(+) [RHEA:24488]
  dimethylallyl diphosphate + 2 oxidized [2Fe-2S]-[ferredoxin] + H2O = (2E)-4-hydroxy-3-methylbut-2-enyl diphosphate + 2 reduced [2Fe-2S]-[ferredoxin] + 2 H(+) [RHEA:24825]

Pathway: isopentenyl diphosphate biosynthesis via DXP pathway (isoprenoid biosynthesis) in Candidatus Synechococcus spongiarum LMB bulk15M.
